Pathway: Phenylalanine metabolism - Equus przewalskii (Przewalski's horse)
KEGG pathway epz00360
Organism: Equus przewalskii (Przewalski's horse) (Eukaryotes > Animals > Mammals > Perissodactyla)
Derived from the reference map by orthology, which does not show that the pathway is active here.
Class: Metabolism > Amino acid metabolism

## Reactions
- Phenylacetyl-CoA => Phenylacetylglycine. Phenylacetyl-CoA + Glycine <=> Phenylacetylglycine + CoA (R05841, EC 2.3.1.192). Catalysed by glycine N-phenylacetyltransferase: 103556887.
- Phenylpyruvate <=> L-Phenylalanine. L-Phenylalanine + 2-Oxoglutarate <=> Phenylpyruvate + L-Glutamate (R00694, EC 2.6.1.1, 2.6.1.5). Catalysed by tyrosine aminotransferase: TAT (103551742); aspartate aminotransferase, cytoplasmic: GOT1 (103557881), GOT1L1 (103567292); aspartate aminotransferase, mitochondrial: GOT2 (103548356).
- Phenylpyruvate => 2-Hydroxyphenylacetate. Phenylpyruvate + Oxygen <=> 2-Hydroxyphenylacetate + CO2 (R01372, EC 1.13.11.27). Catalysed by 4-hydroxyphenylpyruvate dioxygenase: HPD (103541298).
- Phenylacetaldehyde <=> Phenylacetic acid. Phenylacetaldehyde + NAD+ + H2O <=> Phenylacetic acid + NADH + H+ (R02536, EC 1.2.1.5). Catalysed by aldehyde dehydrogenase (NAD(P)+): 103544300, ALDH3B1 (103543617), ALDH3A1 (103540930).
- Phenylacetaldehyde <=> Phenylacetic acid. Phenylacetaldehyde + NADP+ + H2O <=> Phenylacetic acid + NADPH + H+ (R02537, EC 1.2.1.5). Catalysed by aldehyde dehydrogenase (NAD(P)+): 103544300, ALDH3B1, ALDH3A1.
- Phenylpyruvate <=> 2-Hydroxy-3-phenylpropenoate (R01378, EC 5.3.2.1). Catalysed by phenylpyruvate tautomerase: MIF (103541501).
- L-Phenylalanine => Phenylpyruvate. L-Phenylalanine + H2O + Oxygen <=> Phenylpyruvate + Ammonia + Hydrogen peroxide (R00689, EC 1.4.3.2). Catalysed by L-amino-acid oxidase: 103563233, IL4I1 (103558296), 103567078.
- L-Phenylalanine => Phenethylamine. L-Phenylalanine <=> Phenethylamine + CO2 (R00699, EC 4.1.1.28). Catalysed by aromatic-L-amino-acid/L-tryptophan decarboxylase: DDC (103563419), DDC (103558736).
- Phenethylamine <=> Phenylacetaldehyde. Phenethylamine + Oxygen + H2O <=> Phenylacetaldehyde + Ammonia + Hydrogen peroxide (R02613, EC 1.4.3.21, 1.4.3.4). Catalysed by monoamine oxidase: MAOA (103540167), MAOB (103565966); primary-amine oxidase: 103550339, AOC3 (103550340), AOC2 (103550341).
- L-Phenylalanine => L-Tyrosine. Tetrahydrobiopterin + L-Phenylalanine + Oxygen <=> Dihydrobiopterin + L-Tyrosine + H2O (R01795, EC 1.14.16.1). Catalysed by phenylalanine-4-hydroxylase: PAH (103549362).

## Compounds on the reference map, across all species
Pyruvate; Acetyl-CoA; Succinate; L-Phenylalanine; L-Tyrosine; Acetaldehyde; Succinyl-CoA; Fumarate; Phenylpyruvate; trans-Cinnamate; Benzoyl-CoA; Phenylacetyl-CoA; 2-Hydroxy-2,4-pentadienoate; Phenylacetaldehyde; 4-Hydroxyphenylacetate; 3-(2-Hydroxyphenyl)propanoate; trans-2-Hydroxycinnamate; alpha-Oxo-benzeneacetic acid; 3-Oxoadipyl-CoA; D-Phenylalanine; 2-Phenylacetamide; 2-Hydroxy-3-phenylpropenoate; N-Acetyl-L-phenylalanine; 4-Hydroxy-2-oxopentanoate; 3-(2,3-Dihydroxyphenyl)propanoate; Phenylacetylglutamine; 2-Hydroxy-6-oxonona-2,4-diene-1,9-dioate; Phenethylamine; 3-Hydroxyphenylacetate; Phenylacetylglycine; Phenyllactate; Phenylpropanoate; 2-Hydroxyphenylacetate; Phenylethyl alcohol; 2,6-Dihydroxyphenylacetate; Phenylacetic acid; 3-(3-Hydroxyphenyl)propanoic acid; cis-3-(Carboxy-ethyl)-3,5-cyclo-hexadiene-1,2-diol; trans-3-Hydroxycinnamate; cis-3-(3-Carboxyethenyl)-3,5-cyclohexadiene-1,2-diol; trans-2,3-Dihydroxycinnamate; 2-Hydroxy-6-ketononatrienedioate; 5-Carboxy-2-pentenoyl-CoA; (3S)-3-Hydroxyadipyl-CoA; Phenylglyoxylyl-CoA; 3-Oxo-5,6-dehydrosuberyl-CoA; 3-Oxo-5,6-dehydrosuberyl-CoA semialdehyde; 2-Oxepin-2(3H)-ylideneacetyl-CoA; 2-(1,2-Epoxy-1,2-dihydrophenyl)acetyl-CoA

## Related pathways
- Glycolysis / Gluconeogenesis; Citrate cycle (TCA cycle); Tyrosine metabolism; Phenylalanine, tyrosine and tryptophan biosynthesis
